Organism: Penicillium nordicum. Proteins placed by automatic annotation (unreviewed entries).

Other members. Genes: ACN38_g846 (A0A0M8PH95)

Pathway: protein lipoylation via exogenous pathway (protein modification) in Penicillium nordicum.
